Pathway: Pinene, camphor and geraniol degradation - Serratia rubidaea
KEGG pathway srz00907
Organism: Serratia rubidaea (Prokaryotes > Bacteria > Enterobacteria > Serratia)
Projected from a reference pathway through KEGG orthologs, so not all of it need apply to this organism.
Class: Metabolism > Metabolism of terpenoids and polyketides

Reactions
  7-Methyl-3-oxo-6-octenoyl-CoA => 5-Methylhex-4-enoyl-CoA. 7-Methyl-3-oxo-6-octenoyl-CoA + CoA <=> 5-Methylhex-4-enoyl-CoA + Acetyl-CoA (R08091, EC 2.3.1.16). Catalysed by acetyl-CoA acyltransferase: AXX16_0290, AXX16_1905.
  (2E)-5-Methylhexa-2,4-dienoyl-CoA => 3-Hydroxy-5-methylhex-4-enoyl-CoA. (2E)-5-Methylhexa-2,4-dienoyl-CoA + H2O <=> 3-Hydroxy-5-methylhex-4-enoyl-CoA (R08093, EC 4.2.1.17). Catalysed by enoyl-CoA hydratase: AXX16_2187; 3-hydroxyacyl-CoA dehydrogenase / enoyl-CoA hydratase / 3-hydroxybutyryl-CoA epimerase: AXX16_1906; 3-hydroxyacyl-CoA dehydrogenase / enoyl-CoA hydratase / 3-hydroxybutyryl-CoA epimerase / enoyl-CoA isomerase: AXX16_0289.
  3-Hydroxy-5-methylhex-4-enoyl-CoA => 5-Methyl-3-oxo-4-hexenoyl-CoA. 3-Hydroxy-5-methylhex-4-enoyl-CoA + NAD+ <=> 5-Methyl-3-oxo-4-hexenoyl-CoA + NADH + H+ (R08094, EC 1.1.1.35). Catalysed by 3-hydroxyacyl-CoA dehydrogenase / enoyl-CoA hydratase / 3-hydroxybutyryl-CoA epimerase: AXX16_1906; 3-hydroxyacyl-CoA dehydrogenase / enoyl-CoA hydratase / 3-hydroxybutyryl-CoA epimerase / enoyl-CoA isomerase: AXX16_0289.
  5-Methyl-3-oxo-4-hexenoyl-CoA => 3-Methylcrotonyl-CoA. 5-Methyl-3-oxo-4-hexenoyl-CoA + CoA <=> 3-Methylcrotonyl-CoA + Acetyl-CoA (R08095, EC 2.3.1.16). Catalysed by acetyl-CoA acyltransferase: AXX16_0290, AXX16_1905.
  cis-2-Methyl-5-isopropylhexa-2,5-dienoyl-CoA => 3-Hydroxy-2,6-dimethyl-5-methylene-heptanoyl-CoA. cis-2-Methyl-5-isopropylhexa-2,5-dienoyl-CoA + H2O <=> 3-Hydroxy-2,6-dimethyl-5-methylene-heptanoyl-CoA (R06411, EC 4.2.1.17). Catalysed by enoyl-CoA hydratase: AXX16_2187; 3-hydroxyacyl-CoA dehydrogenase / enoyl-CoA hydratase / 3-hydroxybutyryl-CoA epimerase: AXX16_1906; 3-hydroxyacyl-CoA dehydrogenase / enoyl-CoA hydratase / 3-hydroxybutyryl-CoA epimerase / enoyl-CoA isomerase: AXX16_0289.
  trans-2-Methyl-5-isopropylhexa-2,5-dienoyl-CoA => 3-Hydroxy-2,6-dimethyl-5-methylene-heptanoyl-CoA. trans-2-Methyl-5-isopropylhexa-2,5-dienoyl-CoA + H2O <=> 3-Hydroxy-2,6-dimethyl-5-methylene-heptanoyl-CoA (R06412, EC 4.2.1.17). Catalysed by enoyl-CoA hydratase: AXX16_2187; 3-hydroxyacyl-CoA dehydrogenase / enoyl-CoA hydratase / 3-hydroxybutyryl-CoA epimerase: AXX16_1906; 3-hydroxyacyl-CoA dehydrogenase / enoyl-CoA hydratase / 3-hydroxybutyryl-CoA epimerase / enoyl-CoA isomerase: AXX16_0289.
